Urea degradation in Consotaella salsifontis

Class: Nitrogen metabolism. Proteins placed by automatic annotation (unreviewed entries).

Sub-pathway: CO(2) and NH(3) from urea (urease route)
Step 1 of 1: urease (EC 3.5.1.5). Genes: ureB (SAMN05428963_11364, A0A1T4SRA6), ureC (SAMN05428963_11361, A0A1T4SSB4), ureA (SAMN05428963_11368, A0A1T4SSF4)
  urea + 2 H2O + H(+) = hydrogencarbonate + 2 NH4(+) [RHEA:20557]
